Pyridoxal 5'-phosphate salvage in Mycobacterium szulgai

Class: Cofactor metabolism. Proteins placed by automatic annotation (unreviewed entries).

Sub-pathway: pyridoxal 5'-phosphate from pyridoxine 5'-phosphate
Step 1 of 1: pyridoxal 5'-phosphate synthase (EC 1.4.3.5). Genes: pdxH (AWC27_26165, A0A1X2ENV2)
  pyridoxine 5'-phosphate + O2 = pyridoxal 5'-phosphate + H2O2 [RHEA:15149]
  pyridoxamine 5'-phosphate + O2 + H2O = pyridoxal 5'-phosphate + H2O2 + NH4(+) [RHEA:15817]
